# Nitrogen metabolism - Candidatus Pelagibacter ubique
KEGG pathway pub00910
Organism: Candidatus Pelagibacter ubique (Prokaryotes > Bacteria > Alphaproteobacteria > Pelagibacter)
Genes are placed on KEGG's reference pathway by orthology. The organism may not use every step.
Class: Metabolism > Energy metabolism

The biological process of the nitrogen cycle is a complex interplay among many microorganisms catalyzing different reactions. In biological world, nitrogen is found in varying oxidation states from nitrate (the most oxidized form) to ammonia (the most reduced form). Gaseous nitrogen cannot be absorbed and used as a nutrient by plants and animals. It must first be converted to ammonia by microorganisms, so that it can enter the ecological chain as part of the nitrogen cycle. The core nitrogen cycle involves four reduction pathways and two oxidation pathways. Nitrogen fixation is the process of reducing atmospheric molecular nitrogen to ammonia, a biologically useful reduced form incorporated into the amino acids and other vital compounds. The ability of fixing atmospheric nitrogen by the nitrogenase enzyme complex is present in restricted prokaryotes (diazotroph). Assimilatory nitrate reduction is the biological conversion of nitrite or nitrate to ammonia. Dissimilatory nitrate reduction includes two different processes: denitrification and dissimilatory nitrate reduction to ammonium. Denitrification is a respiration in which nitrate or nitrite is reduced as a terminal electron acceptor under low oxygen or anoxic conditions. As a consequence, gaseous nitrogen compounds (N2, NO and N2O) are produced to the atmosphere. Denitrifying organisms are found among bacteria, archaea and eukaryotes, but mainly in heterotrophic microorganism. The two oxidation pathways are anammox and nitrification. Anammox (anaerobic ammonium oxidation) is a recently discovered biochemical process of oxidizing ammonium into dinitrogen gas using nitrite as an electron acceptor. It is catabolized in the anammoxosome that is a membrane bound compartment inside the cytoplasm. Planctomycetes (e.g., K. stuttgartiensis), known chemolithoautotroph, performs this anammox process. Nitrification is the biological conversion of ammonia to nitrite or nitrate. Ammonia-oxidizing microorganisms (e.g., Nitrosomonas and Nitrosococcus) oxidize ammonia with oxygen into nitrite and, following this metabolic process, nitrite-oxidizing microorganisms (e.g., Nitrobacter) oxidize nitrite into nitrate under an aerobic condition. These chemolithoautotrophic microorganisms use ammonia or nitrite as a respiratory substance and use electrons from the oxidation of compounds to produce energy.

## Reactions
  Ammonia => L-Glutamine. ATP + L-Glutamate + Ammonia <=> ADP + Orthophosphate + L-Glutamine (R00253, EC 6.3.1.2). Catalysed by glutamine synthetase: glnA (SAR11_0747), glnT (SAR11_1316).
  L-Glutamate <=> Ammonia. L-Glutamate + NAD+ + H2O <=> 2-Oxoglutarate + Ammonia + NADH + H+ (R00243, EC 1.4.1.3). Catalysed by glutamate dehydrogenase (NAD(P)+): gdhA (SAR11_1187).
  L-Glutamate <=> Ammonia. L-Glutamate + NADP+ + H2O <=> 2-Oxoglutarate + Ammonia + NADPH + H+ (R00248, EC 1.4.1.13, 1.4.1.3). Catalysed by glutamate dehydrogenase (NAD(P)+): gdhA; glutamate synthase (NADPH) large chain: gltB (SAR11_0434); glutamate synthase (NADPH) small chain: gltD (SAR11_0433).
  L-Glutamine => L-Glutamate. 2 L-Glutamate + NADP+ <=> L-Glutamine + 2-Oxoglutarate + NADPH + H+ (R00114, EC 1.4.1.13). Catalysed by glutamate synthase (NADPH) large chain: gltB; glutamate synthase (NADPH) small chain: gltD.
  CO2 => HCO3-. HCO3- + H+ <=> CO2 + H2O (R10092, EC 4.2.1.1). Catalysed by carbonic anhydrase: cynT (SAR11_0815).

## Other genes on the map
  gcvT (SAR11_0666): glycine cleavage system protein T2 [K00605; EC 2.1.2.10]
  petA (SAR11_0100): cytochrome b6-f complex iron-sulfur subunit [K00411; EC 7.1.1.8]
  petB (SAR11_0099): ubiquinol-cytochrome-c reductase [K00412]
  fbcH (SAR11_0098): ubiquinol-cytochrome-c reductase [K00413]
  cox1 (SAR11_0134): cytochrome-c oxidase [K02274; EC 7.1.1.9]
  coxB (SAR11_0135): cytochrome c oxidase polypeptide II (cytochrome aa3 subunit 2) [K02275; EC 7.1.1.9]
  coxC (SAR11_0130): cytochrome-c oxidase [K02276; EC 7.1.1.9]
  nuoA (SAR11_0883): NADH dehydrogenase I subunit A [K00330; EC 7.1.1.2]
  nuoB (SAR11_0884): NADH dehydrogenase subunit B [K00331; EC 7.1.1.2]
  nuoC (SAR11_0885): NADH dehydrogenase I subunit C [K00332; EC 7.1.1.2]
  nuoD (SAR11_0886): NADH dehydrogenase subunit D [K00333; EC 7.1.1.2]
  nuoE (SAR11_0887): NADH dehydrogenase I subunit E [K00334; EC 7.1.1.2]
  nuoF (SAR11_0888): NADH dehydrogenase I subunit F [K00335; EC 7.1.1.2]
  fdsB (SAR11_0680): NAD-dependent formate dehydrogenase subunit beta [K00335; EC 7.1.1.2]
  nuoG (SAR11_0889): NADH dehydrogenase subunit G [K00336; EC 7.1.1.2]
  nuoH (SAR11_0890): NADH dehydrogenase I subunit H [K00337; EC 7.1.1.2]
  nuoI (SAR11_0891): NADH dehydrogenase subunit I [K00338; EC 7.1.1.2]
  nuoJ (SAR11_0892): NADH dehydrogenase I subunit J [K00339; EC 7.1.1.2]
  nuoK (SAR11_0893): NADH dehydrogenase I subunit K [K00340; EC 7.1.1.2]
  nuoL (SAR11_0894): NADH dehydrogenase I subunit L [K00341; EC 7.1.1.2]
  nuoM (SAR11_0896): NADH dehydrogenase subunit M [K00342; EC 7.1.1.2]
  nuoN (SAR11_0897): NADH dehydrogenase subunit N [K00343; EC 7.1.1.2]
  etfB (SAR11_1252): electron transfer flavoprotein subunit beta [K03521]
  etfA (SAR11_1251): electron transfer flavoprotein subunit alpha [K03522]

## Compounds on the reference map, across all species
H2O; ATP; NAD+; NADH; NADPH; Oxygen; ADP; CO2; Ammonia; FAD; Pyruvate; L-Glutamate; Glycine; L-Aspartate; Formate; L-Glutamine; Formaldehyde; H+; Nitrite; Methanol; L-Asparagine; Carbamoyl phosphate; Hydroxylamine; Nitrate; Ubiquinol; Ubiquinone; Formamide; Cytochrome c; Nitric oxide; Nitrogen; Nitrile; Menaquinone; Nitrous oxide; Cytochrome c-552; NH4+; Carbonic acid; NH4OH; Cyanate; Methane; Carbamate; Ferredoxin; Hydrazine; Menaquinol; Nitroalkane; Cytochrome c-554; Cytochrome P-460; Membrane-associated cytochrome c-552; Cytochrome c-550; Pseudoazurin; Cytochrome b; Molybdopterin guanine dinucleotide; Ferredoxin N; FdI
